L-fucose degradation in Sulfuriroseicoccus oceanibius

Class: Carbohydrate degradation. Proteins placed by automatic annotation (unreviewed entries).

Sub-pathway: L-lactaldehyde and glycerone phosphate from L-fucose
Step 1 of 3: L-fucose isomerase (EC 5.3.1.25). Genes: fucI (G3M56_011885, A0A6B3LA48)
  L-fucose = L-fuculose [RHEA:17233]
